Steroid biosynthesis in Helopsaltes ochotensis

Class: Lipid metabolism. Proteins placed by automatic annotation (unreviewed entries).

Other members. Genes: Cyp17a1 (LOCOCH_R07345, A0A7L1RA96)
